A KEGG organism pathway
Organism: Frigidibacter mobilis (Prokaryotes > Bacteria > Alphaproteobacteria > Frigidibacter)
Derived from the reference map by orthology, which does not show that the pathway is active here.

Genes
* AKL17_3158: hypothetical protein [K10979]
* AKL17_3157: DNA ligase D [K01971; EC 6.5.1.1]

The pathway described above: Non-homologous end-joining - Frigidibacter mobilis
KEGG pathway daa03450
Class: Genetic Information Processing > Replication and repair
